One subsystem of KBase model GCF_001686985.1, a genome-scale metabolic model of Mesorhizobium amorphae CCNWGS0123: 3 reactions and 2 genes.
The model file names no subsystems; reactions are grouped by the subsystem or pathway that their identifiers have in BiGG, VMH, KEGG or MetaCyc, so a group may be only a fragment of its pathway.

- L-Alanine <=> D-Alanine in the cytosol. alanine racemase (EC 5.1.1.1), encoded by A6B35_RS02310. KEGG R00401.
- 2-Oxoglutarate + D-Alanine <=> Pyruvate + D-Glutamate in the cytosol. D-Alanine:2-oxoglutarate aminotransferase (EC 2.6.1.21), encoded by A6B35_RS19455. KEGG R01148.
- ATP + 2 D-Alanine => ADP + Phosphate + H+ + Ala-Ala in the cytosol. D-AlanineD-Alanine ligase (ADP-forming) (EC 6.3.2.4), no gene assigned. KEGG R01150.

Genes: A6B35_RS19455, A6B35_RS02310

Subsystem: D-Alanine metabolism